Organism: Flavivirga aquatica. Proteins placed by automatic annotation (unreviewed entries).

Sub-pathway: S-adenosyl-L-methionine from L-methionine
Step 1 of 1: methionine adenosyltransferase (EC 2.5.1.6). Genes: metK (A8C32_09120, A0A1E5SJL4)
  L-methionine + ATP + H2O = S-adenosyl-L-methionine + phosphate + diphosphate [RHEA:21080]

Pathway: S-adenosyl-L-methionine biosynthesis (amino-acid biosynthesis) in Flavivirga aquatica.
